Pathway: Tyrosine metabolism - Staphylococcus delphini
KEGG pathway sdp00350
Organism: Staphylococcus delphini (Prokaryotes > Bacteria > Bacilli > Staphylococcus)
Derived from the reference map by orthology, which does not show that the pathway is active here.
Class: Metabolism > Amino acid metabolism

Reactions
* L-Tyrosine <=> 3-(4-Hydroxyphenyl)pyruvate. L-Tyrosine + 2-Oxoglutarate <=> 3-(4-Hydroxyphenyl)pyruvate + L-Glutamate (R00734, EC 2.6.1.9). Catalysed by histidinol-phosphate aminotransferase: hisC_2 (NCTC12225_02240), hisC_1 (NCTC12225_00298).
* Homogentisate => 4-Maleylacetoacetate. Homogentisate + Oxygen <=> 4-Maleylacetoacetate (R02519, EC 1.13.11.5). Catalysed by homogentisate 1,2-dioxygenase: NCTC12225_00112.
* 4-Fumarylacetoacetate => Acetoacetate + Fumarate. Acetoacetate + Fumarate <=> 4-Fumarylacetoacetate + H2O (R01364, EC 3.7.1.2). Catalysed by fumarylacetoacetase: NCTC12225_00113.
* 3,4-Dihydroxy-L-phenylalanine => Dopamine. 3,4-Dihydroxy-L-phenylalanine <=> Dopamine + CO2 (R02080, EC 4.1.1.28). Catalysed by aromatic-L-amino-acid/L-tryptophan decarboxylase: ddc (NCTC12225_00163).
* L-Tyrosine => Tyramine. L-Tyrosine <=> Tyramine + CO2 (R00736, EC 4.1.1.28). Catalysed by aromatic-L-amino-acid/L-tryptophan decarboxylase: ddc.
* Succinate semialdehyde => Succinate. Succinate semialdehyde + NAD+ + H2O <=> Succinate + NADH + H+ (R00713, EC 1.2.1.16). Catalysed by succinate-semialdehyde dehydrogenase / glutarate-semialdehyde dehydrogenase: gabD (NCTC12225_00316).
* Succinate semialdehyde => Succinate. Succinate semialdehyde + NADP+ + H2O <=> Succinate + NADPH + H+ (R00714, EC 1.2.1.16, 1.2.1.79). Catalysed by succinate-semialdehyde dehydrogenase / glutarate-semialdehyde dehydrogenase: gabD.
